Citric Acid Cycle in Sphingomonas soli NBRC 100801
Subsystem of EMBL GEMs Sphingomonas soli NBRC 100801, a genome-scale metabolic model of Sphingomonas soli NBRC 100801. It holds 10 reactions and 9 genes.
The model file names no subsystems; reactions are grouped by the subsystem or pathway that their identifiers have in BiGG, VMH, KEGG or MetaCyc, so a group may be only a fragment of its pathway.

1. Oxoglutarate dehydrogenase (dihydrolipoamide S-succinyltransferase) (AKGDb), EC 2.3.1.61
   CoA + S Succinyldihydrolipoamide => Succinyl-CoA + Dihydrolipoamide  (cytosol)
   Genes: WP_066800280.1

2. Succinyl-CoA synthetase (ADP-forming) (SUCOAS), EC 6.2.1.5
   ATP + CoA + Succinate <=> ADP + Phosphate + Succinyl-CoA  (cytosol)
   Genes: WP_066798120.1 and WP_066800276.1

3. Fumarase (FUM), EC 4.2.1.2
   Fumarate + H2O <=> L-Malate  (cytosol)
   Genes: WP_066798993.1

4. Malate dehydrogenase (MDH), EC 1.1.1.37
   L-Malate + NAD+ <=> H+ + NADH + Oxaloacetate  (cytosol)
   Genes: WP_066800270.1

5. Citrate synthase (CS), EC 2.3.3.3
   Acetyl-CoA + H2O + Oxaloacetate => Citrate + CoA + H+  (cytosol)
   Genes: WP_066796015.1

6. Aconitase (ACONT), EC 4.2.1.3
   Citrate <=> Isocitrate  (cytosol)
   Genes: WP_066800194.1

7. Aconitase (half-reaction B, Isocitrate hydro-lyase) (ACONTb), EC 4.2.1.3
   Cis-Aconitate + H2O <=> Isocitrate  (cytosol)
   Genes: WP_066800194.1

8. Isocitrate dehydrogenase (NADP) (ICDHyr), EC 1.1.1.42
   Isocitrate + NADP+ <=> 2-Oxoglutarate + CO2 + NADPH  (cytosol)
   Genes: WP_066795533.1

9. Aconitase (half-reaction A, Citrate hydro-lyase) (ACONTa), EC 4.2.1.3
   Citrate <=> Cis-Aconitate + H2O  (cytosol)
   Genes: WP_066800194.1

10. Citrate lyase (CITL), EC 4.1.3.6
   Citrate => Acetate + Oxaloacetate  (cytosol)
   Genes: WP_066800149.1